Organism: Ahniella affigens. Proteins placed by automatic annotation (unreviewed entries).

Sub-pathway: L-leucine from 3-methyl-2-oxobutanoate
Step 1 of 4: 2-isopropylmalate synthase (EC 2.3.3.13). Genes: leuA (C7S18_06675, A0A2P1PPY5)
  3-methyl-2-oxobutanoate + acetyl-CoA + H2O = (2S)-2-isopropylmalate + CoA + H(+) [RHEA:21524]
Step 2 of 4: 3-isopropylmalate dehydratase (EC 4.2.1.33). Genes: leuD (C7S18_06685, A0A2P1PPY6), leuC (C7S18_06680, A0A2P1PPY7)
  (2R,3S)-3-isopropylmalate = (2S)-2-isopropylmalate [RHEA:32287]
Step 3 of 4: 3-isopropylmalate dehydrogenase (EC 1.1.1.85). Genes: leuB (C7S18_06690, A0A2P1PPY8)
  (2R,3S)-3-isopropylmalate + NAD(+) = 4-methyl-2-oxopentanoate + CO2 + NADH [RHEA:32271]
Step 4 of 4: branched-chain-amino-acid transaminase (EC 2.6.1.42). Genes: ilvE (C7S18_01805, A0A2P1PMF0), ilvE (C7S18_12670, A0A2P1PT31)
  L-leucine + 2-oxoglutarate = 4-methyl-2-oxopentanoate + L-glutamate [RHEA:18321]
  L-valine + 2-oxoglutarate = 3-methyl-2-oxobutanoate + L-glutamate [RHEA:24813]
  L-isoleucine + 2-oxoglutarate = (S)-3-methyl-2-oxopentanoate + L-glutamate [RHEA:24801]

Pathway: L-leucine biosynthesis (amino-acid biosynthesis) in Ahniella affigens.
